Organism: Olea europaea
Source: MapMan bin assignment (PLAZA 5.0)

Genes assigned to this bin (1):
- Oeu017201.1

MapMan bin: Protein biosynthesis > ribosome biogenesis > small ribosomal subunit (SSU) > SSU processome > pre-40S ribosomal subunit nuclear assembly > UtpC module > assembly factor (UTP22)
Identifier: 17.1.3.2.1.4.1
Parent bin: Protein biosynthesis > ribosome biogenesis > small ribosomal subunit (SSU) > SSU processome > pre-40S ribosomal subunit nuclear assembly > UtpC module
